DNA replication in Halosimplex carlsbadense 2-9-1

Class: Genetic information processing. Proteins placed by automatic annotation (unreviewed entries).

Member: ribonucleoside-diphosphate reductase (EC 1.17.4.1). Genes: C475_07390 (M0CWW5)
  a 2'-deoxyribonucleoside 5'-diphosphate + [thioredoxin]-disulfide + H2O = a ribonucleoside 5'-diphosphate + [thioredoxin]-dithiol [RHEA:23252]
